# Lipoic acid metabolism - Rhodospirillum centenum
KEGG pathway rce00785
Organism: Rhodospirillum centenum (Prokaryotes > Bacteria > Alphaproteobacteria > Rhodospirillum)
Projected from a reference pathway through KEGG orthologs, so not all of it need apply to this organism.
Class: Metabolism > Metabolism of cofactors and vitamins

## Pyruvate oxidation, pyruvate => acetyl-CoA (module M00307, complete in this genome)
(1) Pyruvate + Thiamin diphosphate => 2-(alpha-Hydroxyethyl)thiamine diphosphate. Pyruvate + Thiamin diphosphate <=> 2-(alpha-Hydroxyethyl)thiamine diphosphate + CO2 (R00014, EC 1.2.4.1). Catalysed by pyruvate dehydrogenase E1 component subunit alpha: pdhA (RC1_0119); pyruvate dehydrogenase E1 component subunit beta: pdhB (RC1_0120); pyruvate dehydrogenase E1 component: RC1_1251.
(2) 2-(alpha-Hydroxyethyl)thiamine diphosphate + Enzyme N6-(lipoyl)lysine <=> [Dihydrolipoyllysine-residue acetyltransferase] S-acetyldihydrolipoyllysine + Thiamin diphosphate (R03270, EC 1.2.4.1). Catalysed by pyruvate dehydrogenase E1 component subunit alpha: pdhA; pyruvate dehydrogenase E1 component subunit beta: pdhB; pyruvate dehydrogenase E1 component: RC1_1251.
(3) [Dihydrolipoyllysine-residue acetyltransferase] S-acetyldihydrolipoyllysine => Acetyl-CoA + Enzyme N6-(dihydrolipoyl)lysine. Acetyl-CoA + Enzyme N6-(dihydrolipoyl)lysine <=> CoA + [Dihydrolipoyllysine-residue acetyltransferase] S-acetyldihydrolipoyllysine (R02569, EC 2.3.1.12). Catalysed by pyruvate dehydrogenase E2 component (dihydrolipoyllysine-residue acetyltransferase): pdhC (RC1_0121).
Alternative to steps 1-3: Pyruvate => Acetyl-CoA. Pyruvate + CoA + NAD+ <=> Acetyl-CoA + CO2 + NADH + H+ (R00209, EC 1.2.1.104). Catalysed by pyruvate dehydrogenase E1 component subunit alpha: pdhA; pyruvate dehydrogenase E1 component subunit beta: pdhB; pyruvate dehydrogenase E1 component: RC1_1251; dihydrolipoyl dehydrogenase: pdhD (RC1_0122), lpdA (RC1_2259); pyruvate dehydrogenase E2 component (dihydrolipoyllysine-residue acetyltransferase): pdhC.
(4) Enzyme N6-(dihydrolipoyl)lysine <=> Enzyme N6-(lipoyl)lysine. Enzyme N6-(dihydrolipoyl)lysine + NAD+ <=> Enzyme N6-(lipoyl)lysine + NADH + H+ (R07618, EC 1.8.1.4). Catalysed by dihydrolipoyl dehydrogenase: pdhD, lpdA.

## Lipoic acid biosynthesis, plants and bacteria, octanoyl-ACP => dihydrolipoyl-E2/H (module M00881, complete in this genome)
(1) Octanoyl-[acp] => [Lipoyl-carrier protein E2]-N6-octanoyl-L-lysine. Octanoyl-[acp] + Lipoyl-carrier protein E2 <=> [Lipoyl-carrier protein E2]-N6-octanoyl-L-lysine + Acyl-carrier protein (R12427, EC 2.3.1.181). Catalysed by lipoyl(octanoyl) transferase: lipB (RC1_0407).
(2) [Lipoyl-carrier protein E2]-N6-octanoyl-L-lysine => Enzyme N6-(dihydrolipoyl)lysine. [Lipoyl-carrier protein E2]-N6-octanoyl-L-lysine + [Fe-S] cluster scaffold protein carrying a [4Fe-4S]2+ cluster + 2 S-Adenosyl-L-methionine + 2 Reduced [2Fe-2S] ferredoxin + 8 H+ <=> Enzyme N6-(dihydrolipoyl)lysine + [Fe-S] cluster scaffold protein + 2 Hydrogen sulfide + 4 Fe2+ + 2 L-Methionine + 2 5'-Deoxyadenosine + 2 Oxidized [2Fe-2S] ferredoxin (R12423, EC 2.8.1.8). Catalysed by lipoyl synthase: lipA (RC1_0123).
(3) From the substrate of step 1: Octanoyl-[acp] => [Glycine cleavage system H]-N6-octanoyl-L-lysine. Octanoyl-[acp] + Glycine cleavage system H <=> [Glycine cleavage system H]-N6-octanoyl-L-lysine + Acyl-carrier protein (R12428, EC 2.3.1.181). Catalysed by lipoyl(octanoyl) transferase: lipB.
(4) [Glycine cleavage system H]-N6-octanoyl-L-lysine => Dihydrolipoylprotein. [Glycine cleavage system H]-N6-octanoyl-L-lysine + [Fe-S] cluster scaffold protein carrying a [4Fe-4S]2+ cluster + 2 S-Adenosyl-L-methionine + 2 Reduced [2Fe-2S] ferredoxin + 8 H+ <=> Dihydrolipoylprotein + [Fe-S] cluster scaffold protein + 2 Hydrogen sulfide + 4 Fe2+ + 2 L-Methionine + 2 5'-Deoxyadenosine + 2 Oxidized [2Fe-2S] ferredoxin (R12424, EC 2.8.1.8). Catalysed by lipoyl synthase: lipA.

## Glycine cleavage system (module M00621, complete in this genome)
(1) Glycine + Lipoylprotein <=> [Protein]-S8-aminomethyldihydrolipoyllysine + CO2 (R03425, EC 1.4.4.2). Catalysed by glycine cleavage system P protein (glycine dehydrogenase) subunit 1: gcvPA (RC1_3658); glycine cleavage system P protein (glycine dehydrogenase) subunit 2: gcvPB (RC1_3659).
(2) [Protein]-S8-aminomethyldihydrolipoyllysine + Tetrahydrofolate <=> Dihydrolipoylprotein + 5,10-Methylenetetrahydrofolate + Ammonia (R04125, EC 2.1.2.10). Catalysed by glycine cleavage system T protein (aminomethyltransferase): gcvT (RC1_3656).
(3) Dihydrolipoylprotein <=> Lipoylprotein. Dihydrolipoylprotein + NAD+ <=> Lipoylprotein + NADH + H+ (R03815, EC 1.8.1.4). Catalysed by dihydrolipoyl dehydrogenase: pdhD, lpdA.
(4) From the substrate of step 2: Glycine + Tetrahydrofolate => Ammonia + 5,10-Methylenetetrahydrofolate. Glycine + Tetrahydrofolate + NAD+ <=> 5,10-Methylenetetrahydrofolate + Ammonia + CO2 + NADH + H+ (R01221, EC 1.4.1.27). Catalysed by glycine cleavage system P protein (glycine dehydrogenase) subunit 1: gcvPA; glycine cleavage system P protein (glycine dehydrogenase) subunit 2: gcvPB; dihydrolipoyl dehydrogenase: pdhD, lpdA; glycine cleavage system T protein (aminomethyltransferase): gcvT; glycine cleavage system H protein: gcvH (RC1_3657).

## Further reactions
2-Oxoglutarate + Thiamin diphosphate => 3-Carboxy-1-hydroxypropyl-ThPP. 2-Oxoglutarate + Thiamin diphosphate <=> 3-Carboxy-1-hydroxypropyl-ThPP + CO2 (R00621, EC 1.2.4.2). Catalysed by 2-oxoglutarate dehydrogenase E1 component: sucA (RC1_2264).
3-Carboxy-1-hydroxypropyl-ThPP + Enzyme N6-(lipoyl)lysine <=> [Dihydrolipoyllysine-residue succinyltransferase] S-succinyldihydrolipoyllysine + Thiamin diphosphate (R03316, EC 1.2.4.2). Catalysed by 2-oxoglutarate dehydrogenase E1 component: sucA.
[Dihydrolipoyllysine-residue succinyltransferase] S-glutaryldihydrolipoyllysine => Enzyme N6-(dihydrolipoyl)lysine + Glutaryl-CoA. Glutaryl-CoA + Enzyme N6-(dihydrolipoyl)lysine <=> CoA + [Dihydrolipoyllysine-residue succinyltransferase] S-glutaryldihydrolipoyllysine (R02571, EC 2.3.1.61). Catalysed by 2-oxoglutarate dehydrogenase E2 component (dihydrolipoamide succinyltransferase): sucB (RC1_2263).
[Dihydrolipoyllysine-residue succinyltransferase] S-succinyldihydrolipoyllysine => Succinyl-CoA + Enzyme N6-(dihydrolipoyl)lysine. Succinyl-CoA + Enzyme N6-(dihydrolipoyl)lysine <=> CoA + [Dihydrolipoyllysine-residue succinyltransferase] S-succinyldihydrolipoyllysine (R02570, EC 2.3.1.61). Catalysed by 2-oxoglutarate dehydrogenase E2 component (dihydrolipoamide succinyltransferase): sucB.

## Modules complete in this genome
Glycine cleavage system (M00621)
Pyruvate oxidation, pyruvate => acetyl-CoA (M00307)
Lipoic acid biosynthesis, plants and bacteria, octanoyl-ACP => dihydrolipoyl-E2/H (M00881)
